Alkane degradation in Aquipseudomonas ullengensis

Class: Hydrocarbon metabolism. Proteins placed by automatic annotation (unreviewed entries).

Other members. Genes: H3H51_03725 (A0A7W4Q975), H3H51_05300 (A0A7W4Q992), H3H51_20160 (A0A7W4QEN7)
